Organism: Roseovarius lutimaris. Proteins placed by automatic annotation (unreviewed entries).

Sub-pathway: L-homocysteine from S-adenosyl-L-homocysteine
Step 1 of 1: adenosylhomocysteinase (EC 3.13.2.1). Genes: ahcY (SAMN04487859_102209, A0A1I4Z0T1)
  S-adenosyl-L-homocysteine + H2O = L-homocysteine + adenosine [RHEA:21708]

Pathway: L-homocysteine biosynthesis (amino-acid biosynthesis) in Roseovarius lutimaris.
